1,6-anhydro-N-acetylmuramate degradation in Massilia polaris

Class: Amino-sugar metabolism. Proteins placed by automatic annotation (unreviewed entries).

Member: anhydro-N-acetylmuramic acid kinase (EC 2.7.1.170). Genes: anmK (HHL21_19380, A0A848HMS2)
  1,6-anhydro-N-acetyl-beta-muramate + ATP + H2O = N-acetyl-D-muramate 6-phosphate + ADP + H(+) [RHEA:24952]
Member: N-acetylmuramic acid 6-phosphate etherase (EC 4.2.1.126). Genes: murQ (HHL21_05400, A0A848HH28)
  N-acetyl-D-muramate 6-phosphate + H2O = N-acetyl-D-glucosamine 6-phosphate + (R)-lactate [RHEA:26410]
